Chloroalkane and chloroalkene degradation - Desulfocurvibacter africanus subsp. africanus
KEGG pathway daf00625
Organism: Desulfocurvibacter africanus subsp. africanus (Prokaryotes > Bacteria > Thermodesulfobacteriota > Desulfocurvibacter)
Derived from the reference map by orthology, which does not show that the pathway is active here.
Only part of this genome's gene assignments is listed here.
Class: Metabolism > Xenobiotics biodegradation and metabolism

## Reactions
Chloroacetaldehyde => Chloroacetic acid. Chloroacetaldehyde + NAD+ + H2O <=> Chloroacetic acid + NADH + H+ (R05286, EC 1.2.1.3). Catalysed by aldehyde dehydrogenase (NAD+): Desaf_1265.
trans-3-Chloroallyl aldehyde => trans-3-Chloroacrylic acid. trans-3-Chloroallyl aldehyde + H2O <=> trans-3-Chloroacrylic acid + 2 H+ (R05237, EC 1.2.1.3). Catalysed by aldehyde dehydrogenase (NAD+): Desaf_1265.
cis-3-Chloroallyl aldehyde => cis-3-Chloroacrylic acid. cis-3-Chloroallyl aldehyde + H2O <=> cis-3-Chloroacrylic acid + 2 H+ (R05238, EC 1.2.1.3). Catalysed by aldehyde dehydrogenase (NAD+): Desaf_1265.
Acetylene => Ethylene. Acetylene + Reduced ferredoxin + 2 H+ + ATP + H2O <=> Ethylene + Oxidized ferredoxin + ADP + Orthophosphate (R05496, EC 1.18.6.1). Catalysed by nitrogenase molybdenum-iron protein beta chain: Desaf_0769.
